Gut microbiome atlas model msp_0945: Nitrotoluene degradation
Organism: unclassified Coprococcus (metagenomic species pangenome msp_0945)
3 reactions.
The model file names no subsystems; reactions are grouped by the subsystem or pathway that their identifiers have in BiGG, VMH, KEGG or MetaCyc, so a group may be only a fragment of its pathway.

1. rxn07804, EC 1.-.-.-
   2 NADPH + 2 H+ + Trinitrotoluene => H2O + 2 NADP + 4-Hydroxylamino-2,6-dinitrotoluene  (cytosol)

2. rxn07807, EC 1.-.-.-
   2 NADH + 2 H+ + Trinitrotoluene => H2O + 2 NAD + 4-Hydroxylamino-2,6-dinitrotoluene  (cytosol)

3. rxn07832, EC 1.-.-.-
   2 NADH + 2 H+ + Trinitrotoluene <=> H2O + 2 NAD + 2-Hydroxylamino-4,6-dinitrotoluene  (cytosol)